Solute transport > primary active transport > V-type ATPase complex > peripheral V1 subcomplex > subunit F
Triticum dicoccoides, MapMan bin assignment (PLAZA 5.0)

Identifier: 24.1.1.2.6
Parent bin: Solute transport > primary active transport > V-type ATPase complex > peripheral V1 subcomplex

Genes assigned to this bin (2):
- TRIDC3AG029440
- TRIDC3BG032690
